One subsystem of KBase model GCF_000830985.1, a genome-scale metabolic model of Marinobacter similis: 5 reactions and 3 genes.
The model file names no subsystems; reactions are grouped by the subsystem or pathway that their identifiers have in BiGG, VMH, KEGG or MetaCyc, so a group may be only a fragment of its pathway.

1. Undecaprenyl-diphosphate phosphohydrolase, EC 3.6.1.27
   H2O + Bactoprenyl diphosphate → Phosphate + 2 H+ + Undecaprenylphosphate  (cytosol)
   Genes: AU14_RS07605
   KEGG R05627

2. UDPMurAc(oyl-L-Ala-D-gamma-Glu-L-Lys-D-Ala-D-Ala):undecaprenyl-phosphate phospho-N-acetylmuramoyl-pentapeptide-transferase, EC 2.7.8.13
   Undecaprenylphosphate + UDPMurAc(oyl-L-Ala-D-gamma-Glu-L-Lys-D-Ala-D-Ala) ⇌ UMP + MurAc(oyl-L-Ala-D-gamma-Glu-L-Lys-D-Ala-D-Ala)-diphospho- undecaprenol  (cytosol)
   Genes: AU14_RS08440
   KEGG R05629

3. UDP-N-acetylmuramoyl-L-alanyl-gamma-D-glutamyl-meso-2,6-diaminopimeloyl-D-alanyl-D-alanine:undecaprenyl-phosphate phospho-N-acetylmuramoyl-pentapeptide-transferase, EC 2.7.8.13
   Undecaprenylphosphate + UDP-N-acetylmuramoyl-L-alanyl-D-glutamyl-6-carboxy-L-lysyl-D-alanyl- D-alanine ⇌ UMP + Undecaprenyl-diphospho-N-acetylmuramoyl-L-alanyl-D-glutamyl-meso-2-6-diaminopimeloyl-D-alanyl-D-alanine  (cytosol)
   Genes: AU14_RS08440
   KEGG R05630

4. UDP-N-acetyl-D-glucosamine:undecaprenyl-diphospho-N-acetylmuramoyl-L-alanyl-gamma-D-glutamyl-meso-2,6-diaminopimeloyl-D-alanyl-D-alanine 4-beta-N-acetylglucosaminlytransferase, EC 2.4.1.227
   UDP-N-acetylglucosamine + Undecaprenyl-diphospho-N-acetylmuramoyl-L-alanyl-D-glutamyl-meso-2-6-diaminopimeloyl-D-alanyl-D-alanine ⇌ UDP + Undecaprenyl-diphospho-N-acetylmuramoyl--N-acetylglucosamine-L-ala-D-glu-meso-2-6-diaminopimeloyl-D-ala-D-ala  (cytosol)
   Genes: AU14_RS08455
   KEGG R05032

5. UDP-N-acetyl-D-glucosamine:N-acetyl-alpha-D-muramyl(oyl-L-Ala-gamma-D-Glu-L-Lys-D-Ala-D-Ala)-diphosphoundecaprenol 4-beta-N-acetylglucosaminlytransferase, EC 2.4.1.227
   UDP-N-acetylglucosamine + MurAc(oyl-L-Ala-D-gamma-Glu-L-Lys-D-Ala-D-Ala)-diphospho- undecaprenol ⇌ UDP + Undecaprenyl-diphospho-N-acetylmuramoyl-(N-acetylglucosamine)-L-alanyl-gamma-D-glutamyl-L-lysyl-D-alanyl-D-alanine  (cytosol)
   Genes: AU14_RS08455
   KEGG R05662

Genes: AU14_RS08455, AU14_RS08440, AU14_RS07605

Subsystem: Peptidoglycan biosynthesis